Pathway: Glyoxylate and dicarboxylate metabolism - Mesoplasma syrphidae
KEGG pathway msyr00630
Organism: Mesoplasma syrphidae (Prokaryotes > Bacteria > Mycoplasmatota > Mesoplasma)
Genes are placed on KEGG's reference pathway by orthology. The organism may not use every step.
Only part of this genome's gene assignments is listed here.
Class: Metabolism > Carbohydrate metabolism

[Reactions]
  Glycine => L-Serine. 5,10-Methylenetetrahydrofolate + Glycine + H2O <=> Tetrahydrofolate + L-Serine (R00945, EC 2.1.2.1). Catalysed by glycine hydroxymethyltransferase: glyA (CXP39_03695).
  Glycine => Ammonia. Glycine + Tetrahydrofolate + NAD+ <=> 5,10-Methylenetetrahydrofolate + Ammonia + CO2 + NADH + H+ (R01221, EC 1.4.1.27). Catalysed by dihydrolipoyl dehydrogenase: lpdA (CXP39_00265).
